A KEGG organism pathway
Organism: Dyadobacter sandarakinus (Prokaryotes > Bacteria > Bacteroidota > Dyadobacter)
Genes are placed on KEGG's reference pathway by orthology. The organism may not use every step.
Only part of this genome's gene assignments is listed here.

## Reaction sequence 1
1) L-Ornithine <=> L-Glutamate 5-semialdehyde. L-Ornithine + 2-Oxoglutarate <=> L-Glutamate 5-semialdehyde + L-Glutamate (R00667, EC 2.6.1.13). Catalysed by ornithine--oxo-acid transaminase: rocD (HWI92_20935).
2) L-Glutamate 5-semialdehyde <=> (S)-1-Pyrroline-5-carboxylate. L-Glutamate 5-semialdehyde <=> (S)-1-Pyrroline-5-carboxylate + H2O (R03314). Non-enzymatic.
3) (S)-1-Pyrroline-5-carboxylate <=> L-Proline. L-Proline + NAD+ <=> (S)-1-Pyrroline-5-carboxylate + NADH + H+ (R01248, EC 1.5.1.2). Catalysed by pyrroline-5-carboxylate reductase: HWI92_20410. Alternatively: L-Proline + NADP+ <=> (S)-1-Pyrroline-5-carboxylate + NADPH + H+ (R01251, EC 1.5.1.2). Catalysed by pyrroline-5-carboxylate reductase: HWI92_20410.
4) L-Proline => (S)-1-Pyrroline-5-carboxylate. L-Proline + Quinone <=> (S)-1-Pyrroline-5-carboxylate + Hydroquinone (R01253, EC 1.5.5.2). Catalysed by proline dehydrogenase: HWI92_15810.

## Reaction sequence 2
1) L-Glutamate => L-Glutamyl 5-phosphate. ATP + L-Glutamate <=> ADP + L-Glutamyl 5-phosphate (R00239, EC 2.7.2.11). Catalysed by glutamate 5-kinase: proB (HWI92_15655).
2) L-Glutamyl 5-phosphate => L-Glutamate 5-semialdehyde. L-Glutamate 5-semialdehyde + Orthophosphate + NADP+ <=> L-Glutamyl 5-phosphate + NADPH + H+ (R03313, EC 1.2.1.41). Catalysed by glutamate-5-semialdehyde dehydrogenase: HWI92_15650.
3) L-Glutamate 5-semialdehyde <=> (S)-1-Pyrroline-5-carboxylate. L-Glutamate 5-semialdehyde <=> (S)-1-Pyrroline-5-carboxylate + H2O (R03314). Non-enzymatic.
4) (S)-1-Pyrroline-5-carboxylate <=> L-Proline. Reaction R01251 (HWI92_20410), as in step 3 of reaction sequence 1.

## Further reactions
* L-Arginine => Agmatine. L-Arginine <=> Agmatine + CO2 (R00566, EC 4.1.1.19). Catalysed by arginine decarboxylase: HWI92_20915.
* N4-Acetylaminobutanal => 4-Acetamidobutanoate. N4-Acetylaminobutanal + NAD+ + H2O <=> 4-Acetamidobutanoate + NADH + H+ (R05050, EC 1.2.1.3). Catalysed by aldehyde dehydrogenase (NAD+): HWI92_06425.
* L-Glutamate 5-semialdehyde => L-Glutamate. L-Glutamate 5-semialdehyde + NADP+ + H2O <=> L-Glutamate + NADPH + H+ (R13148, EC 1.2.1.88). Catalysed by 1-pyrroline-5-carboxylate dehydrogenase: pruA (HWI92_18940).
* 4-Guanidinobutanamide => 4-Guanidinobutanoate. 4-Guanidinobutanamide + H2O <=> 4-Guanidinobutanoate + Ammonia (R03180, EC 3.5.1.4). Catalysed by amidase: HWI92_24705.
* Agmatine => N-Carbamoylputrescine. Agmatine + H2O <=> N-Carbamoylputrescine + Ammonia (R01416, EC 3.5.3.12). Catalysed by agmatine deiminase: HWI92_24420.
* N-Carbamoylputrescine => Putrescine. N-Carbamoylputrescine + H2O <=> Putrescine + CO2 + Ammonia (R01152, EC 3.5.1.53). Catalysed by N-carbamoylputrescine amidase: HWI92_24450.
* 4-Aminobutyraldehyde => 4-Aminobutanoate. 4-Aminobutyraldehyde + NADP+ + H2O <=> 4-Aminobutanoate + NADPH + H+ (R01986, EC 1.2.1.3). Catalysed by aldehyde dehydrogenase (NAD+): HWI92_06425.
* 4-Aminobutyraldehyde => 4-Aminobutanoate. 4-Aminobutyraldehyde + NAD+ + H2O <=> 4-Aminobutanoate + NADH + H+ (R02549, EC 1.2.1.3). Catalysed by aldehyde dehydrogenase (NAD+): HWI92_06425.
* Agmatine => N1-[(S)-3-amino-3-carboxypropyl]agmatine. N1-[(S)-3-amino-3-carboxypropyl]agmatine + NADP+ + H2O <=> Agmatine + L-Aspartate 4-semialdehyde + NADPH + H+ (R13291, EC 1.5.1.55). Catalysed by carboxyaminopropylagmatine dehydrogenase: HWI92_23295.
* N1-[(S)-3-amino-3-carboxypropyl]agmatine => N1-(3-Aminopropyl)agmatine. N1-[(S)-3-amino-3-carboxypropyl]agmatine <=> N1-(3-Aminopropyl)agmatine + CO2 (R13284, EC 4.1.1.127). Catalysed by carboxyaminopropylagmatine decarboxylase: nspC (HWI92_05270).
* L-Glutamate 5-semialdehyde => L-Glutamate. L-Glutamate 5-semialdehyde + NAD+ + H2O <=> L-Glutamate + NADH + H+ (R00245, EC 1.2.1.88). Catalysed by 1-pyrroline-5-carboxylate dehydrogenase: pruA.
* (S)-1-Pyrroline-5-carboxylate => L-Glutamate. (S)-1-Pyrroline-5-carboxylate + NAD+ + 2 H2O <=> L-Glutamate + NADH + H+ (R00707, EC 1.2.1.88). Catalysed by 1-pyrroline-5-carboxylate dehydrogenase: pruA.
* L-1-Pyrroline-3-hydroxy-5-carboxylate => Hydroxyproline. Hydroxyproline + NAD+ <=> L-1-Pyrroline-3-hydroxy-5-carboxylate + NADH + H+ (R03291, EC 1.5.1.2). Catalysed by pyrroline-5-carboxylate reductase: HWI92_20410.
* L-1-Pyrroline-3-hydroxy-5-carboxylate => Hydroxyproline. Hydroxyproline + NADP+ <=> L-1-Pyrroline-3-hydroxy-5-carboxylate + NADPH + H+ (R03293, EC 1.5.1.2). Catalysed by pyrroline-5-carboxylate reductase: HWI92_20410.
* L-4-Hydroxyglutamate semialdehyde => L-erythro-4-Hydroxyglutamate. L-erythro-4-Hydroxyglutamate + NADH + H+ <=> L-4-Hydroxyglutamate semialdehyde + NAD+ + H2O (R05051, EC 1.2.1.88). Catalysed by 1-pyrroline-5-carboxylate dehydrogenase: pruA.
* L-erythro-4-Hydroxyglutamate => (4R)-4-Hydroxy-2-oxoglutarate. L-erythro-4-Hydroxyglutamate + 2-Oxoglutarate <=> (4R)-4-Hydroxy-2-oxoglutarate + L-Glutamate (R05052, EC 2.6.1.1). Catalysed by aspartate aminotransferase: HWI92_19440.
* L-erythro-4-Hydroxyglutamate => (4R)-4-Hydroxy-2-oxoglutarate. D-Aspartate + (4R)-4-Hydroxy-2-oxoglutarate <=> Oxaloacetate + L-erythro-4-Hydroxyglutamate (R05053, EC 2.6.1.21). Catalysed by D-alanine transaminase: HWI92_19795.
* L-1-Pyrroline-3-hydroxy-5-carboxylate => L-erythro-4-Hydroxyglutamate. L-1-Pyrroline-3-hydroxy-5-carboxylate + NAD+ + 2 H2O <=> L-erythro-4-Hydroxyglutamate + NADH + H+ (R04444, EC 1.2.1.88). Catalysed by 1-pyrroline-5-carboxylate dehydrogenase: pruA.
* L-1-Pyrroline-3-hydroxy-5-carboxylate => L-erythro-4-Hydroxyglutamate. L-1-Pyrroline-3-hydroxy-5-carboxylate + NADP+ + 2 H2O <=> L-erythro-4-Hydroxyglutamate + NADPH + H+ (R04445, EC 1.2.1.88). Catalysed by 1-pyrroline-5-carboxylate dehydrogenase: pruA.
* D-Proline => 1-Pyrroline-2-carboxylate. D-Proline + Oxygen <=> 1-Pyrroline-2-carboxylate + Hydrogen peroxide (R02894, EC 1.4.3.3). Catalysed by D-amino-acid oxidase: HWI92_22795.

This pathway is Arginine and proline metabolism - Dyadobacter sandarakinus.
KEGG pathway dsn00330
Class: Metabolism > Amino acid metabolism

## Modules complete in this genome
* Proline biosynthesis, glutamate => proline (M00015)
* Proline degradation, proline => glutamate (M00970)
* Proline metabolism (M00972)
